Organism: Setaria viridis
Source: PlantRegMap
Method: promoter scan with the factor's binding motif, no further support

Genes with the motif in their promoter (150):
Sevir.1G333400, Sevir.9G523100, Sevir.2G066900, Sevir.4G144800, Sevir.9G154000, Sevir.9G182600, Sevir.3G298700, Sevir.4G107500, Sevir.3G054700, Sevir.1G212800, Sevir.7G260700, Sevir.6G020700, Sevir.2G044800, Sevir.5G169500, Sevir.3G124500, Sevir.9G365400, Sevir.9G568700, Sevir.5G438900, Sevir.9G344100, Sevir.9G188600, Sevir.3G344200, Sevir.1G033800, Sevir.3G058500, Sevir.1G336600, Sevir.5G258100,
Sevir.5G316600, Sevir.1G021300, Sevir.8G082500, Sevir.6G254000, Sevir.7G143400, Sevir.4G058600, Sevir.5G437200, Sevir.6G129900, Sevir.2G303200, Sevir.3G272000, Sevir.7G277200, Sevir.3G379000, Sevir.4G289900, Sevir.9G468900, Sevir.5G075500, Sevir.3G096200, Sevir.4G125700, Sevir.2G334300, Sevir.7G092400, Sevir.2G356900, Sevir.5G083200, Sevir.5G374600, Sevir.4G131500, Sevir.9G512400, Sevir.J000400,
Sevir.6G127100, Sevir.6G068500, Sevir.7G180900, Sevir.9G035500, Sevir.1G265900, Sevir.8G149200, Sevir.2G242400, Sevir.2G374700, Sevir.9G554400, Sevir.8G115700, Sevir.2G013500, Sevir.5G043800, Sevir.1G154100, Sevir.6G254100, Sevir.2G189600, Sevir.7G078000, Sevir.2G391700, Sevir.7G095000, Sevir.6G138700, Sevir.2G155600, Sevir.6G185500, Sevir.3G301400, Sevir.2G166400, Sevir.9G365500, Sevir.6G257400,
Sevir.7G245400, Sevir.4G105400, Sevir.2G003200, Sevir.5G384700, Sevir.9G013500, Sevir.7G188500, Sevir.4G167100, Sevir.9G280200, Sevir.4G112800, Sevir.1G066100, Sevir.9G025100, Sevir.3G081800, Sevir.4G199500, Sevir.3G097600, Sevir.1G172600, Sevir.6G209000, Sevir.3G096300, Sevir.3G353600, Sevir.7G130200, Sevir.9G375300, Sevir.1G081000, Sevir.3G286500, Sevir.2G389300, Sevir.3G248400, Sevir.6G198900,
Sevir.9G445800, Sevir.9G348900, Sevir.3G280700, Sevir.1G083200, Sevir.7G231500, Sevir.5G379500, Sevir.2G357300, Sevir.8G145200, Sevir.9G473300, Sevir.8G181500, Sevir.4G087400, Sevir.7G066200, Sevir.9G267000, Sevir.2G426600, Sevir.6G117400, Sevir.9G025200, Sevir.3G206800, Sevir.5G390600, Sevir.5G405900, Sevir.3G400500, Sevir.6G231800, Sevir.1G357900, Sevir.4G048300, Sevir.9G396400, Sevir.3G400200,
Sevir.5G129900, Sevir.9G514700, Sevir.8G219600, Sevir.9G102600, Sevir.5G296400, Sevir.7G253500, Sevir.5G473400, Sevir.3G360900, Sevir.5G024500, Sevir.5G140500, Sevir.9G049300, Sevir.3G058400, Sevir.9G230700, Sevir.3G027000, Sevir.6G140600, Sevir.2G065200, Sevir.6G078200, Sevir.3G103700, Sevir.9G124100, Sevir.9G205400, Sevir.3G350500, Sevir.9G070700, Sevir.3G371800, Sevir.5G201000, Sevir.4G292000

Regulon: Sevir.2G276900 targets
